Trehalose biosynthesis in Agromyces mariniharenae

Class: Glycan biosynthesis. Proteins placed by automatic annotation (unreviewed entries).

Other members. Genes: treZ (FYC51_06515, A0A5S4V660)
